L-histidine degradation into L-glutamate in Niastella caeni

Class: Amino-acid degradation. Proteins placed by automatic annotation (unreviewed entries).

Sub-pathway: N-formimidoyl-L-glutamate from L-histidine
Step 1 of 3: histidine ammonia-lyase (EC 4.3.1.3). Genes: hutH (FAM09_30050, A0A4S8H8L0)
  L-histidine = trans-urocanate + NH4(+) [RHEA:21232]
Step 2 of 3: urocanate hydratase (EC 4.2.1.49). Genes: hutU (FAM09_30055, A0A4S8HD04)
  4-imidazolone-5-propanoate = trans-urocanate + H2O [RHEA:13101]
Step 3 of 3: imidazolonepropionase (EC 3.5.2.7). Genes: hutI (FAM09_30070, A0A4S8H7G0)
  4-imidazolone-5-propanoate + H2O = N-formimidoyl-L-glutamate [RHEA:23660]
